Organism: Tersicoccus phoenicis. Proteins placed by automatic annotation (unreviewed entries).

Member: phosphoenolpyruvate carboxykinase (GTP) (EC 4.1.1.32). Genes: pckG (BKD30_11505, A0A1R1L7N2)
  oxaloacetate + GTP = phosphoenolpyruvate + GDP + CO2 [RHEA:10388]
Member: fructose-bisphosphatase (EC 3.1.3.11). Genes: BKD30_10560 (A0A1R1L8P9)
  beta-D-fructose 1,6-bisphosphate + H2O = beta-D-fructose 6-phosphate + phosphate [RHEA:11064]
Member: triose-phosphate isomerase (EC 5.3.1.1). Genes: tpiA (BKD30_05105, A0A1R1LFN0)
  D-glyceraldehyde 3-phosphate = dihydroxyacetone phosphate [RHEA:18585]

Pathway: gluconeogenesis (carbohydrate biosynthesis) in Tersicoccus phoenicis.
